3-deoxy-D-manno-octulosonate biosynthesis in Candidatus Kuenenia stuttgartensis

Class: Carbohydrate biosynthesis. Proteins placed by automatic annotation (unreviewed entries).

Sub-pathway: 3-deoxy-D-manno-octulosonate from D-ribulose 5-phosphate
Step 2 of 3: 3-deoxy-8-phosphooctulonate synthase (EC 2.5.1.55). Genes: kdsA (KSMBR1_0245, A0A2C9CAP5)
  D-arabinose 5-phosphate + phosphoenolpyruvate + H2O = 3-deoxy-alpha-D-manno-2-octulosonate-8-phosphate + phosphate [RHEA:14053]
